Organism: Rattus norvegicus (translated from human by orthology)
Evidence: text mining, prediction, high-throughput screens or automatic expansion of pathway diagrams; not curated as such by hand

Text-mined or predicted regulation:
Transcription factors without a cited paper, each regulates transcription of [this gene product]: A0A8I5ZMQ8, Egr1, Ets1, Tfap2c [PAZAR, DoRothEA confidence D]; Rad21 [ENCODE-proximal]

Target: A6HIW0
Identifier: A6HIW0